Organism: Prevotella communis. Proteins placed by automatic annotation (unreviewed entries).

Sub-pathway: GMP from XMP (L-Gln route)
Step 1 of 1: GMP synthase (glutamine-hydrolyzing) (EC 6.3.5.2). Genes: guaA (SAMN04487901_10434, A0A1H0G0V0)
  XMP + L-glutamine + ATP + H2O = GMP + L-glutamate + AMP + diphosphate + 2 H(+) [RHEA:11680]

Pathway: GMP biosynthesis (purine metabolism) in Prevotella communis.
